L-threonine biosynthesis in Flavisphingopyxis soli

Class: Amino-acid biosynthesis. Proteins placed by automatic annotation (unreviewed entries).

Sub-pathway: L-threonine from L-aspartate
Step 1 of 5: aspartate kinase (EC 2.7.2.4). Genes: FSZ31_04900 (A0A5C6ULE1)
  L-aspartate + ATP = 4-phospho-L-aspartate + ADP [RHEA:23776]
Step 2 of 5: aspartate-semialdehyde dehydrogenase (EC 1.2.1.11). Genes: asd (FSZ31_08860, A0A5C6UBB0)
  L-aspartate 4-semialdehyde + phosphate + NADP(+) = 4-phospho-L-aspartate + NADPH + H(+) [RHEA:24284]
Step 4 of 5: homoserine kinase (EC 2.7.1.39). Genes: thrB (FSZ31_06940, A0A5C6U8I5)
  L-homoserine + ATP = O-phospho-L-homoserine + ADP + H(+) [RHEA:13985]
